16S rRNA modification in Natrononativus amylolyticus CGA73

Genome GCF_024362525.1 (Euryarchaeota); 7 of 16 orthologous groups present.

- RsmA, 16S rRNA A1518 and A1519 N6-dimethyltransferase RsmA/KsgA/DIM1 (COG0030; EC 2.1.1.182): NMQ11_RS07720 (WP_255170825.1, 279 aa)
  adenosine(1518)/adenosine(1519) in 16S rRNA + 4 S-adenosyl-L-methionine = N(6)-dimethyladenosine(1518)/N(6)-dimethyladenosine(1519) in 16S rRNA + 4 S-adenosyl-L-homocysteine + 4 H(+)
- RsmB, 16S rRNA C967 or C1407 C5-methylase, RsmB/RsmF family (COG0144; EC 2.1.1.176): NMQ11_RS10560 (WP_255167915.1, 302 aa)
  cytidine(967) in 16S rRNA + S-adenosyl-L-methionine = 5-methylcytidine(967) in 16S rRNA + S-adenosyl-L-homocysteine + H(+)
- RsmC, 16S rRNA G1207 or 23S rRNA G1835 methylase RsmC/RlmG (COG2813; EC 2.1.1.172;EC 2.1.1.174): NMQ11_RS04645 (WP_255170237.1, 252 aa)
  guanosine(1207) in 16S rRNA + S-adenosyl-L-methionine = N(2)-methylguanosine(1207) in 16S rRNA + S-adenosyl-L-homocysteine + H(+); guanosine(1835) in 23S rRNA + S-adenosyl-L-methionine = N(2)-methylguanosine(1835) in 23S rRNA + S-adenosyl-L-homocysteine + H(+)
- Nop10, rRNA maturation protein Nop10 (COG2260): NMQ11_RS04610 (WP_255170230.1, 59 aa), NMQ11_RS15310 (WP_255169317.1, 1687 aa)
- Tsr3, rRNA processing protein Tsr3, pseudoU aminocarboxypropyltransferase (COG2042; EC 2.5.1.-): NMQ11_RS14000 (WP_255169069.1, 167 aa)
- GAR1, rRNA processing protein Gar1 (COG3277): NMQ11_RS07385 (WP_255170872.1, 75 aa)
- RlmE, 16S rRNA U1369 methylase RlmE/FtsJ (COG0293): NMQ11_RS00840 (WP_255169495.1, 260 aa)
Not found in this genome: RsmD (COG0742), RsmE (COG1385), RsmG (COG0357), RmsH (COG0275), RsmI (COG0313), RimM (COG0806), RsuA (COG1187), IMP4 (COG2136), YbeY (COG0319)
